Fatty acid biosynthesis in unclassified Lachnoclostridium (metagenomic species pangenome msp_1194)
Subsystem of Gut microbiome atlas model msp_1194, a genome-scale metabolic model of unclassified Lachnoclostridium (metagenomic species pangenome msp_1194). It holds 37 reactions.
The model file names no subsystems; reactions are grouped by the subsystem or pathway that their identifiers have in BiGG, VMH, KEGG or MetaCyc, so a group may be only a fragment of its pathway.

reaction | equation | compartment | EC | gene rule | PMID
rxn00533: Acetyl-CoA:carbon-dioxide ligase (ADP-forming) | ATP + Acetyl-CoA + H2CO3 ⇌ ADP + Phosphate + H+ + Malonyl-CoA | cytosol | 6.4.1.2 | - | -
rxn05465: malonyl-ACP:[acyl-carrier-protein] transferase | Malonyl-CoA + ACP ⇌ CoA + Malonyl-acyl-carrierprotein- | cytosol | 2.3.1.0, 2.3.1.39, 2.3.1.85, 2.3.1.86 | - | -
rxn05343: Octanoyl-[acyl-carrier protein]:malonyl-[acyl-carrier-protein] | H+ + Octanoyl-ACP + Malonyl-acyl-carrierprotein- → CO2 + 3-oxodecanoyl-acp + ACP | cytosol | 2.3.1.41, 2.3.1.85, 2.3.1.86, 2.3.1.179, 2.3.1.180 | - | -
rxn05338: (3R)-3-Hydroxydecanoyl-[acyl-carrier-protein]:NADP+ oxidoreductase | NADPH + H+ + 3-oxodecanoyl-acp → NADP + (R)-3-Hydroxydecanoyl-[acyl-carrier protein] | cytosol | 1.1.1.100, 2.3.1.85, 2.3.1.86 | - | -
rxn05333: (3R)-3-Hydroxybutanoyl-[acyl-carrier-protein] hydro-lyase | (R)-3-Hydroxydecanoyl-[acyl-carrier protein] ⇌ H2O + (2E)-Decenoyl-[acp] | cytosol | 2.3.1.85, 2.3.1.86, 4.2.1.58, 4.2.1.60, 4.2.1.61 | - | -
rxn05327: Decanoyl-[acyl-carrier protein]:malonyl-CoA | NADH + H+ + (2E)-Decenoyl-[acp] → NAD + Decanoyl-ACP | cytosol | 1.3.1.9, 2.3.1.86 | - | -
rxn05348: Decanoyl-[acyl-carrier protein]:malonyl-[acyl-carrier-protein] | H+ + Decanoyl-ACP + Malonyl-acyl-carrierprotein- → CO2 + 3-oxododecanoyl-acp + ACP | cytosol | 2.3.1.41, 2.3.1.85, 2.3.1.86, 2.3.1.179, 2.3.1.180 | - | -
rxn05340: (3R)-3-Hydroxydodecanoyl-[acyl-carrier-protein]:NADP+ oxidoreductase | NADPH + H+ + 3-oxododecanoyl-acp → NADP + D-3-Hydroxydodecanoyl-[acp] | cytosol | 1.1.1.100, 2.3.1.85, 2.3.1.86 | - | -
rxn05331: (3R)-3-Hydroxybutanoyl-[acyl-carrier-protein] hydro-lyase | D-3-Hydroxydodecanoyl-[acp] ⇌ H2O + (2E)-Dodecenoyl-[acp] | cytosol | 2.3.1.85, 2.3.1.86, 4.2.1.58, 4.2.1.60, 4.2.1.61 | - | -
rxn05324: Dodecanoyl-[acyl-carrier protein]:malonyl-CoA | NADH + H+ + (2E)-Dodecenoyl-[acp] → NAD + Dodecanoyl-ACP | cytosol | 1.3.1.9, 2.3.1.86 | - | -
rxn05345: dodecanoyl-[acyl-carrier-protein]:malonyl-[acyl-carrier-protein] | H+ + Dodecanoyl-ACP + Malonyl-acyl-carrierprotein- → CO2 + 3-oxotetradecanoyl-acp + ACP | cytosol | 2.3.1.41, 2.3.1.85, 2.3.1.86, 2.3.1.179, 2.3.1.180 | - | -
rxn05342: (3R)-3-Hydroxytetradecanoyl-[acyl-carrier-protein]:NADP+ | NADPH + H+ + 3-oxotetradecanoyl-acp → NADP + HMA | cytosol | 1.1.1.100, 2.3.1.85, 2.3.1.86 | - | -
rxn05335: (3R)-3-Hydroxypalmitoyl-[acyl-carrier-protein] hydro-lyase | HMA ⇌ H2O + (2E)-Tetradecenoyl-[acp] | cytosol | 2.3.1.85, 2.3.1.86, 4.2.1.61 | - | -
rxn05323: Tetradecanoyl-[acyl-carrier protein]:malonyl-CoA | NADH + H+ + (2E)-Tetradecenoyl-[acp] → NAD + Myristoyl-ACP | cytosol | 1.3.1.9, 2.3.1.86 | - | -
rxn05344: Tetradecanoyl-[acyl-carrier protein]:malonyl-[acyl-carrier-protein] | H+ + Myristoyl-ACP + Malonyl-acyl-carrierprotein- → CO2 + 3-oxohexadecanoyl-acp + ACP | cytosol | 2.3.1.41, 2.3.1.85, 2.3.1.86, 2.3.1.179, 2.3.1.180 | - | -
rxn05336: (3R)-3-Hydroxypalmitoyl-[acyl-carrier-protein]:NADP+ oxidoreductase | NADPH + H+ + 3-oxohexadecanoyl-acp → NADP + R-3-hydroxypalmitoyl-acyl-carrierprotein- | cytosol | 1.1.1.100, 2.3.1.85, 2.3.1.86 | - | -
rxn05332: (3R)-3-Hydroxypalmitoyl-[acyl-carrier-protein] hydro-lyase | R-3-hydroxypalmitoyl-acyl-carrierprotein- ⇌ H2O + (2E)-Hexadecenoyl-[acp] | cytosol | 2.3.1.85, 2.3.1.86, 4.2.1.61 | - | -
rxn05328: Hexadecanoyl-[acyl-carrier protein]:malonyl-CoA | NADH + H+ + (2E)-Hexadecenoyl-[acp] → NAD + hexadecanoyl-acp | cytosol | 1.3.1.9, 2.3.1.86 | - | -
rxn06556: Dodecanoyl-[acyl-carrier-protein] hydrolase | H2O + Dodecanoyl-ACP → H+ + ddca + ACP | cytosol | 3.1.2.21, 3.1.2.14 | - | -
rxn08433: fatty-acyl-ACP hydrolase | H2O + Decanoyl-ACP → H+ + Decanoate + ACP | cytosol | 3.1.2.14, 3.1.2.- | - | -
rxn05346: butyryl-[acyl-carrier protein]:malonyl-[acyl-carrier-protein] | H+ + Butyryl-ACP + Malonyl-acyl-carrierprotein- → CO2 + 3-Oxohexanoyl-[acp] + ACP | cytosol | 2.3.1.41, 2.3.1.85, 2.3.1.86, 2.3.1.179, 2.3.1.180 | - | -
rxn05337: (3R)-3-Hydroxyhexanoyl-[acyl-carrier-protein]:NADP+ oxidoreductase | NADPH + H+ + 3-Oxohexanoyl-[acp] → NADP + D-3-Hydroxyhexanoyl-[acp] | cytosol | 1.1.1.100, 2.3.1.85, 2.3.1.86 | - | -
rxn05330: (3R)-3-Hydroxybutanoyl-[acyl-carrier-protein] hydro-lyase | D-3-Hydroxyhexanoyl-[acp] ⇌ H2O + (2E)-Hexenoyl-[acp] | cytosol | 2.3.1.85, 2.3.1.86, 4.2.1.58 | - | -
rxn05326: Hexanoyl-[acyl-carrier protein]:malonyl-CoA | NADH + H+ + (2E)-Hexenoyl-[acp] → NAD + Hexanoyl-ACP | cytosol | 1.3.1.9, 2.3.1.86 | - | -
rxn05350: hexanoyl-[acyl-carrier protein]:malonyl-[acyl-carrier-protein] | H+ + Hexanoyl-ACP + Malonyl-acyl-carrierprotein- → CO2 + 3-oxooctanoyl-acp + ACP | cytosol | 2.3.1.41, 2.3.1.85, 2.3.1.86, 2.3.1.179, 2.3.1.180 | - | -
rxn05341: (3R)-3-Hydroxyoctanoyl-[acyl-carrier-protein]:NADP+ oxidoreductase | NADPH + H+ + 3-oxooctanoyl-acp → NADP + (R)-3-Hydroxyoctanoyl-[acyl-carrier protein] | cytosol | 1.1.1.100, 2.3.1.85, 2.3.1.86 | - | -
rxn05334: (3R)-3-Hydroxybutanoyl-[acyl-carrier-protein] hydro-lyase | (R)-3-Hydroxyoctanoyl-[acyl-carrier protein] ⇌ H2O + (2E)-Octenoyl-[acp] | cytosol | 2.3.1.85, 2.3.1.86, 4.2.1.58, 4.2.1.59, 4.2.1.61 | - | -
rxn05325: Octanoyl-[acyl-carrier protein]:malonyl-CoA | NADH + H+ + (2E)-Octenoyl-[acp] → NAD + Octanoyl-ACP | cytosol | 1.3.1.9, 2.3.1.86 | - | -
rxn08438: fatty-acyl-ACP hydrolase | H2O + Octanoyl-ACP → H+ + octanoate + ACP | cytosol | 3.1.2.14, 3.1.2.- | - | -
rxn05347: Acyl-[acyl-carrier-protein]:malonyl-[acyl-carrier-protein] | H+ + Malonyl-acyl-carrierprotein- + Acetyl-ACP → CO2 + Acetoacetyl-ACP + ACP | cytosol | 2.3.1.41, 2.3.1.85, 2.3.1.86, 2.3.1.179, 2.3.1.180 | - | -
rxn05339: (3R)-3-Hydroxybutanoyl-[acyl-carrier protein]:NADP+ oxidoreductase | NADP + (R)-3-Hydroxybutanoyl-[acyl-carrier protein] ⇌ NADPH + H+ + Acetoacetyl-ACP | cytosol | 1.1.1.100, 2.3.1.85, 2.3.1.86 | - | -
rxn00947: Palmitate:CoA ligase (AMP-forming) | ATP + CoA + H+ + Palmitate → PPi + AMP + Palmitoyl-CoA | cytosol | 6.2.1.3 | - | -
rxn05329: (3R)-3-Hydroxybutanoyl-[acyl-carrier-protein] hydro-lyase | (R)-3-Hydroxybutanoyl-[acyl-carrier protein] ⇌ H2O + But-2-enoyl-[acyl-carrier protein] | cytosol | 4.2.1.58 | - | -
rxn05322: Butyryl-[acyl-carrier protein]:malonyl-CoA | NADH + H+ + But-2-enoyl-[acyl-carrier protein] → NAD + Butyryl-ACP | cytosol | 1.3.1.9, 2.3.1.86 | - | -
rxn07577: 3oxoacyl-acp reductase (c18:0) | NADPH + H+ + 3-Oxostearoyl-[acp] → NADP + 3-Hydroxystearoyl-[acp] | cytosol | 1.1.1.100 | - | -
rxn07578: 3hydroxyacyl-acp dehydratase (c18:0) | H2O + (2E)-Octadecenoyl-[acp] → 3-Hydroxystearoyl-[acp] | cytosol | 4.2.1.- | - | -
rxn07579 | NADH + H+ + (2E)-Octadecenoyl-[acp] → NAD + Stearoyl-[acyl-carrier protein] | cytosol | 1.3.1.- | - | -